# RNA degradation - Streptomyces alfalfae
KEGG pathway ssia03018
Organism: Streptomyces alfalfae (Prokaryotes > Bacteria > Actinomycetota > Streptomyces)
Genes are placed on KEGG's reference pathway by orthology. The organism may not use every step.
Class: Genetic Information Processing > Folding, sorting and degradation

The correct processing, quality control and turnover of cellular RNA molecules are critical to many aspects in the expression of genetic information. In eukaryotes, two major pathways of mRNA decay exist and both pathways are initiated by poly(A) shortening of the mRNA. In the 5' to 3' pathway, this is followed by decapping which then permits the 5' to 3' exonucleolytic degradation of transcripts. In the 3' to 5' pathway, the exosome, a large multisubunit complex, plays a key role. The exosome exists in archaeal cells, too. In bacteria, endoribonuclease E, a key enzyme involved in RNA decay and processing, organizes a protein complex called degradosome. RNase E or R interacts with the phosphate-dependent exoribonuclease polynucleotide phosphorylase, DEAD-box helicases, and additional factors in the RNA-degrading complex.

Genes
- A7J05_01370: phosphopyruvate hydratase [K01689; EC 4.2.1.11]
- A7J05_21240: phosphopyruvate hydratase [K01689; EC 4.2.1.11]
- A7J05_10370: polyribonucleotide nucleotidyltransferase [K00962; EC 2.7.7.8]
- A7J05_09985: recombinase RecQ [K03654; EC 5.6.2.4]
- A7J05_15390: ATP-dependent DNA helicase RecQ [K03654; EC 5.6.2.4]
- A7J05_12055: transcription termination factor Rho [K03628]
- A7J05_20595: transcription termination factor Rho [K03628]
- A7J05_10330: RNase J family beta-CASP ribonuclease [K12574; EC 3.1.-.-]
- A7J05_06040: molecular chaperone DnaK [K04043]
- A7J05_08650: molecular chaperone DnaK [K04043]
- A7J05_17315: molecular chaperone DnaK [K04043]
- A7J05_14765: chaperonin GroL [K04077; EC 5.6.1.7]
- A7J05_19680: chaperonin GroL [K04077; EC 5.6.1.7]
- A7J05_19105: RNA degradosome polyphosphate kinase [K00937; EC 2.7.4.1]
- A7J05_02095: polyphosphate kinase 2 [K22468; EC 2.7.4.34]
- A7J05_17990: CCA tRNA nucleotidyltransferase [K00974; EC 2.7.7.72, 3.1.3.-, 3.1.4.-]
